A KEGG organism pathway
Organism: Streptomyces violaceus (Prokaryotes > Bacteria > Actinomycetota > Streptomyces)
Projected from a reference pathway through KEGG orthologs, so not all of it need apply to this organism.

## Interactions and regulation (reference wiring, genes placed by orthology)
* bla/RI060_00530 [penP] inhibits beta-Lactam antibiotics.
* beta-Lactam antibiotics inhibits RI060_14445 [mrcA], mrdA and RI060_31505 [ftsI].
* beta-Lactam antibiotics indirectly activates RI060_14205 [oppA] group (RI060_14205 [oppA], RI060_14200 [oppB], RI060_14195 [oppC], RI060_14190 [oppD], RI060_14185 [oppF]).
* beta-Lactam antibiotics activates RI060_16765 [blaR1].
* RI060_14205 [oppA] group indirectly activates RI060_13540 [nagZ]/RI060_27085 [nagZ]/RI060_09185 [nagZ].
* RI060_00520 [bla2] inhibits beta-Lactam antibiotics.

## Genes
* RI060_13540: glycoside hydrolase family 3 protein [K01207; EC 3.2.1.52]
* RI060_27085: glycoside hydrolase family 3 protein [K01207; EC 3.2.1.52]
* RI060_09185: glycoside hydrolase family 3 N-terminal domain-containing protein [K01207; EC 3.2.1.52]
* RI060_14205: ABC transporter substrate-binding protein [K15580]
* RI060_14200: ABC transporter permease [K15581]
* RI060_14195: ABC transporter permease [K15582]
* RI060_14190: ABC transporter ATP-binding protein [K15583]
* RI060_14185: dipeptide ABC transporter ATP-binding protein [K10823]
* RI060_16765: M56 family metallopeptidase [K02172]
* bla (RI060_20180): class A beta-lactamase [K17836; EC 3.5.2.6]
* bla (RI060_36445): class A beta-lactamase [K17836; EC 3.5.2.6]
* RI060_00530: serine hydrolase [K17836; EC 3.5.2.6]
* RI060_14445: transglycosylase domain-containing protein [K05366; EC 2.4.99.28, 3.4.16.4]
* mrdA (RI060_28005): penicillin-binding protein 2 [K05515; EC 3.4.16.4]
* RI060_31505: penicillin-binding protein 2 [K03587; EC 3.4.16.4]
* RI060_00520: MBL fold metallo-hydrolase [K17837; EC 3.5.2.6]

The pathway described above: beta-Lactam resistance - Streptomyces violaceus
KEGG pathway sjn01501
Class: Human Diseases > Drug resistance: antimicrobial
